One subsystem of EMBL GEMs Desulfonauticus submarinus DSM 15269, a genome-scale metabolic model of Desulfonauticus submarinus DSM 15269: 3 reactions and 2 genes.
The model file names no subsystems; reactions are grouped by the subsystem or pathway that their identifiers have in BiGG, VMH, KEGG or MetaCyc, so a group may be only a fragment of its pathway.

1. ACP1 FMN, EC 3.1.3.2
   FMN + H2O → Phosphate + Riboflavin  (cytosol)
   Genes: WP_092062022.1

2. GTP cyclohydrolase II
   GTP + 3 H2O → Formate + 2 H+ + Diphosphate + 2 5 Diamino 6 hydroxy 4 5 phosphoribosylamino pyrimidine  (cytosol)

3. Diaminohydroxyphosphoribosylaminopyrimidine deaminase
   H+ + H2O + 2 5 Diamino 6 hydroxy 4 5 phosphoribosylamino pyrimidine → 5-Amino-6-(5'-phosphoribosylamino)uracil + Ammonium  (cytosol)
   Genes: WP_092066072.1

Genes: WP_092062022.1, WP_092066072.1

Subsystem: Riboflavin metabolism